Organism: Tumebacillus avium. Proteins placed by automatic annotation (unreviewed entries).

Sub-pathway: S-adenosyl-L-methionine from L-methionine
Step 1 of 1: methionine adenosyltransferase (EC 2.5.1.6). Genes: metK (CBW65_04780, A0A1Y0IIY4)
  L-methionine + ATP + H2O = S-adenosyl-L-methionine + phosphate + diphosphate [RHEA:21080]

Pathway: S-adenosyl-L-methionine biosynthesis (amino-acid biosynthesis) in Tumebacillus avium.
